A KEGG organism pathway
Organism: Brasilonema octagenarum (Prokaryotes > Bacteria > Cyanobacteriota > Brasilonema)
Projected from a reference pathway through KEGG orthologs, so not all of it need apply to this organism.
Only part of this genome's gene assignments is listed here.

## Genes
livG (DP113_27885): branched-chain amino acid transport system ATP-binding protein [K01995]
DP113_27865: branched-chain amino acid ABC transporter substrate-binding protein [K01999]
DP113_14805: preprotein translocase subunit SecY [K03076]
ribD (DP113_08310): diaminohydroxyphosphoribosylaminopyrimidine deaminase / 5-amino-6-(5-phosphoribosylamino)uracil reductase [K11752; EC 3.5.4.26, 1.1.1.193]

The pathway described above: Quorum sensing - Brasilonema octagenarum
KEGG pathway box02024
Class: Cellular Processes > Cellular community - prokaryotes
